Bacterial invasion of epithelial cells - Candidatus Protochlamydia amoebophila
KEGG pathway pcu05100
Organism: Candidatus Protochlamydia amoebophila (Prokaryotes > Bacteria > Chlamydiota > Protochlamydia)
Genes are placed on KEGG's reference pathway by orthology. The organism may not use every step.
Class: Human Diseases > Infectious disease: bacterial

## Genes
PC_RS06660: unnamed protein product [K13285]
PC_RS06055: unnamed protein product [K13085; EC 3.1.3.78]
